Malonyl-CoA biosynthesis in Massilia violaceinigra

Class: Lipid metabolism. Proteins placed by automatic annotation (unreviewed entries).

Sub-pathway: malonyl-CoA from acetyl-CoA
Step 1 of 1: biotin carboxylase (EC 6.3.4.14). Genes: accC (CR152_12420, A0A2D2DJT4)
  N(6)-biotinyl-L-lysyl-[protein] + hydrogencarbonate + ATP = N(6)-carboxybiotinyl-L-lysyl-[protein] + ADP + phosphate + H(+) [RHEA:13501]
Step 1 of 1: acetyl-CoA carboxytransferase (EC 2.1.3.15). Genes: accD (CR152_02635, A0A2D2DEY8), accD (CR152_16350, A0A2D2DLS1), accA (CR152_27015, A0A2D2DRZ4)
  N(6)-carboxybiotinyl-L-lysyl-[protein] + acetyl-CoA = N(6)-biotinyl-L-lysyl-[protein] + malonyl-CoA [RHEA:54728]
